Organism: Citrus sinensis

Inferred computationally, by protein orthology, from the curated rice pathway; names of forms and residue numbers follow that pathway's proteins.

Steps, following the curated links (steps without a link are placed after those that make their inputs):

1. glutamate 5-kinase
L-Glu + ATP => L-glutamate-5-phosphate + ADP
Compartment: cytosol
Enzyme or catalyst: Homologues of Glutamate 5-kinase/Glutamate-5-semialdehyde dehydrogenase (LOC_OS05G38150), glutamate 5-kinase activity (EC 2.7.2.11)
Where:
  L-Glu = L-glutamate(1-)
  L-glutamate-5-phosphate = L-gamma-glutamyl phosphate
  Homologues of Glutamate 5-kinase/Glutamate-5-semialdehyde dehydrogenase (LOC_OS05G38150) = any of orange1.1g005047m, orange1.1g004665m, orange1.1g005074m, orange1.1g005131m, orange1.1g005041m, orange1.1g005079m, orange1.1g005062m, orange1.1g005798m, orange1.1g008588m, orange1.1g006484m, orange1.1g005078m
Follows, from another pathway: Glutaminase
Followed by: step 2

2. glutamate-5-semialdehyde dehydrogenase
L-glutamate-5-phosphate + NADPH + H+ => L-Glu5S + Pi + NADP+
Compartment: cytosol
Enzyme or catalyst: Homologues of Glutamate 5-kinase/Glutamate-5-semialdehyde dehydrogenase (LOC_OS05G38150), glutamate-5-semialdehyde dehydrogenase (NADP+) activity (EC 1.2.1.41)
Where:
  L-Glu5S = L-glutamic 5-semialdehyde zwitterion
Leads on, in another pathway, to: ornithine aminotransferase; ornithine aminotransferase (L-glutamate-5-semialdehyde to L-ornithine)

3. pyrroline-5-carboxylate reductase
1PYR-5COOH + NAD(P)H + H+ => L-Pro + NAD(P)+
Compartment: cytosol
Enzyme or catalyst: Homologues of pyrroline-5-carboxylate reductase (LOC_OS01G71990.1), pyrroline-5-carboxylate reductase activity (EC 1.5.1.2)
Where:
  1PYR-5COOH = (S)-1-pyrroline-5-carboxylate
  NAD(P)H = any of NADH, NADPH
  L-Pro = L-proline zwitterion
  NAD(P)+ = any of NAD+, NADP+
  Homologues of pyrroline-5-carboxylate reductase (LOC_OS01G71990.1) = any of orange1.1g024121m, orange1.1g024016m, orange1.1g023866m

Members (14): orange1.1g004665m, orange1.1g005041m, orange1.1g005047m, orange1.1g005062m, orange1.1g005074m, orange1.1g005078m, orange1.1g005079m, orange1.1g005131m, orange1.1g005798m, orange1.1g006484m, orange1.1g008588m, orange1.1g023866m, orange1.1g024016m, orange1.1g024121m

Name of the pathway: Proline biosynthesis I
Plant Reactome R-CSI-1119631; GO: L-proline biosynthetic process (GO:0055129)

Part of: Amino acid biosynthesis